Organism: Pontivivens ytuae. Proteins placed by automatic annotation (unreviewed entries).

Sub-pathway: L-cysteine from L-serine
Step 1 of 2: serine O-acetyltransferase (EC 2.3.1.30). Genes: cysE (I0K15_18670, A0A7S9LR51)
  L-serine + acetyl-CoA = O-acetyl-L-serine + CoA [RHEA:24560]

Pathway: L-cysteine biosynthesis (amino-acid biosynthesis) in Pontivivens ytuae.
